Organism: Cupriavidus taiwanensis LMG 19424. Proteins placed by automatic annotation (unreviewed entries).

Member: diguanylate cyclase (EC 2.7.7.65). Genes: RALTA_B0304 (B2AIA2)
  2 GTP = 3',3'-c-di-GMP + 2 diphosphate [RHEA:24898]

Pathway: 3',5'-cyclic di-GMP biosynthesis (purine metabolism) in Cupriavidus taiwanensis LMG 19424.
